Organism: Sphingorhabdus pulchriflava. Proteins placed by automatic annotation (unreviewed entries).

Sub-pathway: N(2)-acetyl-L-ornithine from L-glutamate
Step 1 of 4: amino-acid N-acetyltransferase (EC 2.3.1.1); glutamate N-acetyltransferase (EC 2.3.1.35). Genes: argJ (DXH95_05075, A0A371BJU5)
  L-glutamate + acetyl-CoA = N-acetyl-L-glutamate + CoA + H(+) [RHEA:24292]
  N(2)-acetyl-L-ornithine + L-glutamate = N-acetyl-L-glutamate + L-ornithine [RHEA:15349]
Step 2 of 4: acetylglutamate kinase (EC 2.7.2.8). Genes: argB (DXH95_11480, A0A371B4Y2)
  N-acetyl-L-glutamate + ATP = N-acetyl-L-glutamyl 5-phosphate + ADP [RHEA:14629]
Step 3 of 4: N-acetyl-gamma-glutamyl-phosphate reductase (EC 1.2.1.38). Genes: argC (DXH95_09410, A0A371BJI8)
  N-acetyl-L-glutamate 5-semialdehyde + phosphate + NADP(+) = N-acetyl-L-glutamyl 5-phosphate + NADPH + H(+) [RHEA:21588]
Step 4 of 4: acetylornithine transaminase (EC 2.6.1.11). Genes: argD (DXH95_09720, A0A371BJ26)
  N(2)-acetyl-L-ornithine + 2-oxoglutarate = N-acetyl-L-glutamate 5-semialdehyde + L-glutamate [RHEA:18049]

Sub-pathway: carbamoyl phosphate from bicarbonate
Step 1 of 1: carbamoyl-phosphate synthase (glutamine-hydrolyzing) (EC 6.3.5.5). Genes: carA (DXH95_05200, A0A371BGS7)
  hydrogencarbonate + L-glutamine + 2 ATP + H2O = carbamoyl phosphate + L-glutamate + 2 ADP + phosphate + 2 H(+) [RHEA:18633]
  L-glutamine + H2O = L-glutamate + NH4(+) [RHEA:15889]
Step 1 of 1: carbamoyl-phosphate synthase (glutamine-hydrolyzing) (EC 6.3.5.5); carbamoyl-phosphate synthase (ammonia) (EC 6.3.4.16). Genes: carB (DXH95_05210, A0A371BHF9)
  hydrogencarbonate + L-glutamine + 2 ATP + H2O = carbamoyl phosphate + L-glutamate + 2 ADP + phosphate + 2 H(+) [RHEA:18633]
  hydrogencarbonate + NH4(+) + 2 ATP = carbamoyl phosphate + 2 ADP + phosphate + 2 H(+) [RHEA:18029]

Sub-pathway: L-arginine from L-ornithine and carbamoyl phosphate
Step 2 of 3: argininosuccinate synthase (EC 6.3.4.5). Genes: argG (DXH95_00295, A0A371BE97)
  L-citrulline + L-aspartate + ATP = 2-(N(omega)-L-arginino)succinate + AMP + diphosphate + H(+) [RHEA:10932]
Step 3 of 3: argininosuccinate lyase (EC 4.3.2.1). Genes: argH (DXH95_11135, A0A371B6H4)
  2-(N(omega)-L-arginino)succinate = fumarate + L-arginine [RHEA:24020]

Pathway: L-arginine biosynthesis (amino-acid biosynthesis) in Sphingorhabdus pulchriflava.
